# Solute transport > carrier-mediated transport > MFS superfamily > DHA-1 family > phosphate transporter (PHT5)

Organism: Erigeron canadensis
Source: MapMan bin assignment (PLAZA 5.0)

Genes assigned to this bin (3):
- ECA246G4641
- ECA233G6034
- ECA236G0876

Identifier: 24.2.2.2.3
Parent bin: Solute transport > carrier-mediated transport > MFS superfamily > DHA-1 family
